GMP biosynthesis in Candidatus Moduliflexus flocculans

Class: Purine metabolism. Proteins placed by automatic annotation (unreviewed entries).

Sub-pathway: GMP from XMP (L-Gln route)
Step 1 of 1: GMP synthase (glutamine-hydrolyzing) (EC 6.3.5.2). Genes: guaA (U14_02644, A0A081BLY4)
  XMP + L-glutamine + ATP + H2O = GMP + L-glutamate + AMP + diphosphate + 2 H(+) [RHEA:11680]
